A KEGG organism pathway
Organism: Vreelandella venusta MA-ZP17-13 (Prokaryotes > Bacteria > other Gammaproteobacteria > Vreelandella)
The steps and any description are KEGG's general ones. This genome's genes are matched to them by orthology.

Interactions and regulation (reference wiring, genes placed by orthology)
* Key: -> activation, -| inhibition, => induced expression, =| repressed expression, --- binding, -+- dissociation, ..> indirect effect, -/- lost interaction, ... state change.
* EI420_05100 [acrA]/EI420_06305 [acrA] --- EI420_05105 [acrB]/EI420_06300 [acrB]/EI420_15410 [acrB]
* the complex of EI420_05100 [acrA]/EI420_06305 [acrA] + EI420_05105 [acrB]/EI420_06300 [acrB]/EI420_15410 [acrB] --- EI420_05095 [tolC]/EI420_06045 [tolC]/EI420_13930 [tolC]
* EI420_02590 [lpxA] -> KDO2-lipid A

Genes
* EI420_05150: phosphoethanolamine--lipid
* EI420_12340: AMIN domain-containing protein [K01448; EC 3.5.1.28]
* EI420_11615: DegQ family serine endoprotease [K04771; EC 3.4.21.107]
* EI420_19705: thiol:disulfide interchange protein DsbA/DsbL [K03673; EC 1.8.4.15]
* EI420_05100: efflux RND transporter periplasmic adaptor subunit [K03585]
* EI420_06305: efflux RND transporter periplasmic adaptor subunit [K03585]
* EI420_05105: efflux RND transporter permease subunit [K18138]
* EI420_06300: efflux RND transporter permease subunit [K18138]
* EI420_15410: efflux RND transporter permease subunit [K18138]
* EI420_05095: type I secretion protein TolC [K12340]
* EI420_06045: TolC family protein [K12340]
* EI420_13930: type I secretion protein TolC [K12340]
* EI420_02590: acyl-ACP--UDP-N-acetylglucosamine O-acyltransferase [K00677; EC 2.3.1.129]

This pathway is Cationic antimicrobial peptide (CAMP) resistance - Vreelandella venusta MA-ZP17-13.
KEGG pathway hvn01503
Class: Human Diseases > Drug resistance: antimicrobial

Cationic antimicrobial peptides (CAMPs) play an important role in host defense against microbial infection and are key components of the innate immune response. These are found among all classes of life ranging from prokaryotes to humans. In addition to the natural peptides, thousands of synthetic variants have been produced. CAMPs weaken the integrity of the bacterial inner and outer membranes and subsequently kill bacterial cells. On the other hand, bacteria have developed a number of mechanisms against CAMPs. These resistance mechanisms include decreased affinity to CAMPs by substitution of anionic cell surface constituents with cationic molecules; biosynthesis and crosslinking of cell envelope components; external trapping mechanisms that bind or neutralize the CAMPs by direct secretion of proteins, or the release of CAMPs binding molecules from the host cell surface; membrane efflux pumps; and production of peptidases.
